Chromatin organisation > histone chaperone activities > histone chaperone (ASF1)
Lonicera japonica, MapMan bin assignment (PLAZA 5.0)

Identifier: 12.2.4
Parent bin: Chromatin organisation > histone chaperone activities

Genes assigned to this bin (6):
Lj4A182G63, Lj2C438T4, Lj4A181G29, Lj2C438T7, Lj2C437T9, Lj2A438T56
